Virion - Herpesvirus - Triplophysa dalaica
KEGG pathway tdw03266
Organism: Triplophysa dalaica (Eukaryotes > Animals > Fishes > Cypriniformes)
Projected from a reference pathway through KEGG orthologs, so not all of it need apply to this organism.
Class: Genetic Information Processing > Information processing in viruses

[Genes]
ide (130431479): insulysin [K01408; EC 3.4.24.56]
130439812: tumor necrosis factor receptor superfamily member 5-like [K05152]
130439814: tumor necrosis factor receptor superfamily member 14-like isoform X1 [K05152]
130440183: tumor necrosis factor receptor superfamily member 14-like [K05152]
nectin1a (130407387): nectin cell adhesion molecule 1a isoform X1 [K06081]
nectin1b (130435473): nectin cell adhesion molecule 1b isoform X1 [K06081]
itga5 (130409205): integrin alpha-5 [K06484]
itgb3a (130425582): integrin beta-3a [K06493]
itgb3b (130439166): integrin beta-3b [K06493]
pvrl2l (130415338): PVR cell adhesion molecule related 2 like isoform X1 [K06531]
si:ch73-22o12.1 (130432650): poliovirus receptor homolog [K06531]
igf2r (130434187): cation-independent mannose-6-phosphate receptor isoform X1 [K06564]
